Organism: Alternaria burnsii. Proteins placed by automatic annotation (unreviewed entries).

Member: trimethyllysine dioxygenase (EC 1.14.11.8). Genes: GT037_000084 (A0A8H7BGF0)
  N(6),N(6),N(6)-trimethyl-L-lysine + 2-oxoglutarate + O2 = (3S)-3-hydroxy-N(6),N(6),N(6)-trimethyl-L-lysine + succinate + CO2 [RHEA:14181]

Pathway: carnitine biosynthesis (amine and polyamine biosynthesis) in Alternaria burnsii.
